A KEGG organism pathway
Organism: Corynebacterium durum (Prokaryotes > Bacteria > Actinomycetota > Corynebacterium)
Projected from a reference pathway through KEGG orthologs, so not all of it need apply to this organism.

Reaction sequence 1:
Step 1: Phosphoenolpyruvate + D-Erythrose 4-phosphate => 2-Dehydro-3-deoxy-D-arabino-heptonate 7-phosphate. Phosphoenolpyruvate + D-Erythrose 4-phosphate + H2O <=> 2-Dehydro-3-deoxy-D-arabino-heptonate 7-phosphate + Orthophosphate (R01826, EC 2.5.1.54). Catalysed by 3-deoxy-7-phosphoheptulonate synthase: aroG (CDUR_09140).
Step 2: 2-Dehydro-3-deoxy-D-arabino-heptonate 7-phosphate => 3-Dehydroquinate. 2-Dehydro-3-deoxy-D-arabino-heptonate 7-phosphate <=> 3-Dehydroquinate + Orthophosphate (R03083, EC 4.2.3.4). Catalysed by 3-dehydroquinate synthase: aroB (CDUR_07215).
Step 3: 3-Dehydroquinate <=> 3-Dehydroshikimate. 3-Dehydroquinate <=> 3-Dehydroshikimate + H2O (R03084, EC 4.2.1.10). Catalysed by 3-dehydroquinate dehydratase II: aroQ (CDUR_07210).
Step 4: 3-Dehydroshikimate <=> Shikimate. Shikimate + NADP+ <=> 3-Dehydroshikimate + NADPH + H+ (R02413, EC 1.1.1.25). Catalysed by shikimate dehydrogenase: CDUR_04965.
Step 5: Shikimate => Shikimate 3-phosphate. ATP + Shikimate <=> ADP + Shikimate 3-phosphate (R02412, EC 2.7.1.71). Catalysed by shikimate kinase: aroK (CDUR_07220).
Step 6: Shikimate 3-phosphate <=> 5-O-(1-Carboxyvinyl)-3-phosphoshikimate. Phosphoenolpyruvate + Shikimate 3-phosphate <=> Orthophosphate + 5-O-(1-Carboxyvinyl)-3-phosphoshikimate (R03460, EC 2.5.1.19). Catalysed by 3-phosphoshikimate 1-carboxyvinyltransferase: aroA (CDUR_03120).
Step 7: 5-O-(1-Carboxyvinyl)-3-phosphoshikimate => Chorismate. 5-O-(1-Carboxyvinyl)-3-phosphoshikimate <=> Chorismate + Orthophosphate (R01714, EC 4.2.3.5). Catalysed by chorismate synthase: aroC (CDUR_07225).

Reaction sequence 2:
Step 1: Chorismate => Anthranilate. Chorismate + Ammonia <=> Anthranilate + Pyruvate + H2O (R00985, EC 4.1.3.27). Catalysed by anthranilate synthase component I: trpE2 (CDUR_13060); anthranilate synthase component II: trpG (CDUR_13065). Alternatively: Chorismate + L-Glutamine <=> Anthranilate + Pyruvate + L-Glutamate (R00986, EC 4.1.3.27). Catalysed by anthranilate synthase component I: trpE2; anthranilate synthase component II: trpG.
Step 2: Anthranilate <=> N-(5-Phospho-D-ribosyl)anthranilate. N-(5-Phospho-D-ribosyl)anthranilate + Diphosphate <=> Anthranilate + 5-Phospho-alpha-D-ribose 1-diphosphate (R01073, EC 2.4.2.18). Catalysed by anthranilate phosphoribosyltransferase: trpGD (CDUR_13070).
Step 3: N-(5-Phospho-D-ribosyl)anthranilate <=> 1-(2-Carboxyphenylamino)-1-deoxy-D-ribulose 5-phosphate (R03509, EC 5.3.1.24). Catalysed by indole-3-glycerol phosphate synthase / phosphoribosylanthranilate isomerase: trpC2 (CDUR_13075); phosphoribosyl isomerase A: hisA (CDUR_08660).
Step 4: 1-(2-Carboxyphenylamino)-1-deoxy-D-ribulose 5-phosphate <=> Indoleglycerol phosphate. 1-(2-Carboxyphenylamino)-1-deoxy-D-ribulose 5-phosphate <=> Indoleglycerol phosphate + CO2 + H2O (R03508, EC 4.1.1.48). Catalysed by indole-3-glycerol phosphate synthase: trpC1 (CDUR_08635); indole-3-glycerol phosphate synthase / phosphoribosylanthranilate isomerase: trpC2.
Step 5: Indoleglycerol phosphate <=> L-Tryptophan. L-Serine + Indoleglycerol phosphate <=> L-Tryptophan + D-Glyceraldehyde 3-phosphate + H2O (R02722, EC 4.2.1.20). Catalysed by tryptophan synthase alpha chain: trpA (CDUR_13085); tryptophan synthase beta chain: trpB1 (CDUR_13055), trpB2 (CDUR_13080).

Reaction sequence 3:
Step 1: Chorismate <=> Prephenate (R01715, EC 5.4.99.5). Catalysed by chorismate mutase: CDUR_03890.
Step 2: Prephenate => Phenylpyruvate. Prephenate <=> Phenylpyruvate + H2O + CO2 (R01373, EC 4.2.1.51). Catalysed by prephenate dehydratase: pheA (CDUR_12630).
Step 3: Phenylpyruvate <=> L-Phenylalanine. L-Phenylalanine + 2-Oxoglutarate <=> Phenylpyruvate + L-Glutamate (R00694, EC 2.6.1.9). Catalysed by histidinol-phosphate aminotransferase: pat (CDUR_00640), hisC (CDUR_08745), cobD (CDUR_09530).

Reaction sequence 4:
Step 1: Chorismate <=> Prephenate. Reaction R01715 (CDUR_03890), as in step 1 of reaction sequence 3.
Step 2: Prephenate <=> 3-(4-Hydroxyphenyl)pyruvate. Prephenate + NAD+ <=> 3-(4-Hydroxyphenyl)pyruvate + CO2 + NADH + H+ (R01728, EC 1.3.1.12). Catalysed by prephenate dehydrogenase: CDUR_00680.
Step 3: 3-(4-Hydroxyphenyl)pyruvate <=> L-Tyrosine. L-Tyrosine + 2-Oxoglutarate <=> 3-(4-Hydroxyphenyl)pyruvate + L-Glutamate (R00734, EC 2.6.1.9). Catalysed by histidinol-phosphate aminotransferase: pat, hisC, cobD.

Further reactions:
  L-Arogenate => L-Phenylalanine. L-Arogenate <=> L-Phenylalanine + H2O + CO2 (R00691, EC 4.2.1.51). Catalysed by prephenate dehydratase: pheA.
  Indoleglycerol phosphate <=> Indole. Indoleglycerol phosphate <=> Indole + D-Glyceraldehyde 3-phosphate (R02340, EC 4.2.1.20). Catalysed by tryptophan synthase alpha chain: trpA; tryptophan synthase beta chain: trpB1, trpB2.
  Indole => L-Tryptophan. L-Serine + Indole <=> L-Tryptophan + H2O (R00674, EC 4.2.1.20). Catalysed by tryptophan synthase alpha chain: trpA; tryptophan synthase beta chain: trpB1, trpB2.

Compounds on the reference map, across all species:
Phosphoenolpyruvate; L-Tryptophan; L-Phenylalanine; L-Tyrosine; Anthranilate; 5-Phospho-alpha-D-ribose 1-diphosphate; Phenylpyruvate; 3,4-Dihydroxybenzoate; Chorismate; Prephenate; D-Erythrose 4-phosphate; Quinate; D-Fructose 1,6-bisphosphate; L-Aspartate 4-semialdehyde; Indole; Shikimate; 3-Hydroxybenzoate; L-Arogenate; 3-Dehydroquinate; D-Fructose 1-phosphate; 3-(4-Hydroxyphenyl)pyruvate; 5-O-(1-Carboxyvinyl)-3-phosphoshikimate; 1-(2-Carboxyphenylamino)-1-deoxy-D-ribulose 5-phosphate; 3-Dehydroshikimate; Shikimate 3-phosphate; Indoleglycerol phosphate; N-(5-Phospho-D-ribosyl)anthranilate; 2-Dehydro-3-deoxy-D-arabino-heptonate 7-phosphate; 6-Deoxy-5-ketofructose 1-phosphate; 2-Amino-3,7-dideoxy-D-threo-hept-6-ulosonic acid; L-Homophenylalanine; 2-Oxo-4-phenylbutyric acid; 2-Benzylmalic acid; 3-Benzylmalic acid; (4R,5R)-4,5-Dihydroxycyclohexa-1(6),2-diene-1-carboxylate

The pathway described above: Phenylalanine, tyrosine and tryptophan biosynthesis - Corynebacterium durum
KEGG pathway cdur00400
Class: Metabolism > Amino acid metabolism

Modules complete in this genome:
  Shikimate pathway, phosphoenolpyruvate + erythrose-4P => chorismate (M00022)
  Tryptophan biosynthesis, chorismate => tryptophan (M00023)

Related pathways:
  Glycolysis / Gluconeogenesis; Pentose phosphate pathway; Ubiquinone and other terpenoid-quinone biosynthesis; Tyrosine metabolism; Phenylalanine metabolism; Tryptophan metabolism; Carbon fixation by Calvin cycle; Folate biosynthesis; Biosynthesis of siderophore group nonribosomal peptides
